Tricarboxylic acid cycle in Kinneretia aquatilis

Class: Carbohydrate metabolism. Proteins placed by automatic annotation (unreviewed entries).

Sub-pathway: isocitrate from oxaloacetate
Step 1 of 2: citrate synthase (unknown stereospecificity) (EC 2.3.3.16); citrate (Si)-synthase (EC 2.3.3.1). Genes: gltA (C1O66_05420, A0A2N8KUC5)
  oxaloacetate + acetyl-CoA + H2O = citrate + CoA + H(+) [RHEA:16845]
Step 2 of 2: aconitate hydratase (EC 4.2.1.3). Genes: acnA (C1O66_06310, A0A2N8KUQ9)
  citrate = D-threo-isocitrate [RHEA:10336]
Step 2 of 2: aconitate hydratase (EC 4.2.1.3); 2-methylisocitrate dehydratase (EC 4.2.1.99). Genes: acnB (C1O66_05915, A0A2N8KUL6)
  citrate = D-threo-isocitrate [RHEA:10336]
  (2S,3R)-3-hydroxybutane-1,2,3-tricarboxylate = 2-methyl-cis-aconitate + H2O [RHEA:17941]

Sub-pathway: succinate from succinyl-CoA (ligase route)
Step 1 of 1: succinate--CoA ligase (ADP-forming) (EC 6.2.1.5); succinate--CoA ligase (GDP-forming) (EC 6.2.1.4). Genes: sucD (C1O66_14795, A0A2N8KYX5), sucC (C1O66_14800, A0A2N8KYY3)
  succinate + ATP + CoA = succinyl-CoA + ADP + phosphate [RHEA:17661]
  GTP + succinate + CoA = succinyl-CoA + GDP + phosphate [RHEA:22120]

Sub-pathway: fumarate from succinate (eukaryal route)
Step 1 of 1: succinate dehydrogenase (EC 1.3.5.1). Genes: C1O66_05435 (A0A2N8KUA7)
  a quinone + succinate = fumarate + a quinol [RHEA:40523]

Sub-pathway: (S)-malate from fumarate
Step 1 of 1: fumarate hydratase (EC 4.2.1.2). Genes: fumC (C1O66_17815, A0A2N8L0G3)
  (S)-malate = fumarate + H2O [RHEA:12460]

Not placed at a step:
Other members. Genes: sdhD (C1O66_05440, A0A2N8KUA1)
